KBase model GCF_000063445.1: Transport, Inner Membrane
Organism: Methanocella arvoryzae MRE50
5 reactions and 8 genes.
The model file names no subsystems; reactions are grouped by the subsystem or pathway that their identifiers have in BiGG, VMH, KEGG or MetaCyc, so a group may be only a fragment of its pathway.

1. Cob(1)alamin transport via ABC system (rxn10147_c0), EC 3.6.3.33
   H2O [cytosol] + ATP [cytosol] + Cbl [extracellular space] → ADP [cytosol] + Phosphate [cytosol] + H+ [cytosol] + Cbl [cytosol]
   Genes: RCI_RS01215 and RCI_RS10015 and RCI_RS02880 and RCI_RS01210

2. formate transport in via proton symport (rxn05559_c0)
   Formate [extracellular space] + H+ [extracellular space] ⇌ Formate [cytosol] + H+ [cytosol]
   Genes: RCI_RS03995

3. manganese transport in via proton symport (rxn05618_c0), EC 2.A.55.-.-
   Mn2+ [extracellular space] + H+ [extracellular space] → Mn2+ [cytosol] + H+ [cytosol]
   Genes: RCI_RS15340

4. ATP phosphohydrolase (polar-amino-acid-importing) (rxn05155_c0), EC 3.6.3.21, 7.4.2.1
   H2O [cytosol] + ATP [cytosol] + L-Glutamine [extracellular space] → ADP [cytosol] + Phosphate [cytosol] + L-Glutamine [cytosol] + H+ [cytosol]
   Genes: RCI_RS12720 and RCI_RS12730

5. D-glucose transport via PEP:Pyr PTS (rxn05226_c0)
   D-Glucose [extracellular space] + Phosphoenolpyruvate [cytosol] → Pyruvate [cytosol] + D-glucose-6-phosphate [cytosol]

Genes: RCI_RS01215, RCI_RS10015, RCI_RS02880, RCI_RS01210, RCI_RS03995, RCI_RS15340, RCI_RS12720, RCI_RS12730